Arginine and proline metabolism - Streptomyces nigrescens
KEGG pathway snig00330
Organism: Streptomyces nigrescens (Prokaryotes > Bacteria > Actinomycetota > Streptomyces)
Genes are placed on KEGG's reference pathway by orthology. The organism may not use every step.
Class: Metabolism > Amino acid metabolism

Proline metabolism (module M00972, complete in this genome):
1. L-Ornithine <=> L-Glutamate 5-semialdehyde. L-Ornithine + 2-Oxoglutarate <=> L-Glutamate 5-semialdehyde + L-Glutamate (R00667, EC 2.6.1.13). Catalysed by ornithine--oxo-acid transaminase: HEK616_45600, HEK616_61790, HEK616_67630.
2. L-Glutamate 5-semialdehyde <=> (S)-1-Pyrroline-5-carboxylate. L-Glutamate 5-semialdehyde <=> (S)-1-Pyrroline-5-carboxylate + H2O (R03314). Non-enzymatic.
3. (S)-1-Pyrroline-5-carboxylate <=> L-Proline. L-Proline + NAD+ <=> (S)-1-Pyrroline-5-carboxylate + NADH + H+ (R01248, EC 1.5.1.2). Catalysed by pyrroline-5-carboxylate reductase: proC (HEK616_65130). Alternatively: L-Proline + NADP+ <=> (S)-1-Pyrroline-5-carboxylate + NADPH + H+ (R01251, EC 1.5.1.2). Catalysed by pyrroline-5-carboxylate reductase: proC.
4. L-Proline => (S)-1-Pyrroline-5-carboxylate. L-Proline + Quinone <=> (S)-1-Pyrroline-5-carboxylate + Hydroquinone (R01253, EC 1.5.5.2). Catalysed by proline dehydrogenase: HEK616_55130.

Proline biosynthesis, glutamate => proline (module M00015, complete in this genome):
1. L-Glutamate => L-Glutamyl 5-phosphate. ATP + L-Glutamate <=> ADP + L-Glutamyl 5-phosphate (R00239, EC 2.7.2.11). Catalysed by glutamate 5-kinase: proB (HEK616_08220).
2. L-Glutamyl 5-phosphate => L-Glutamate 5-semialdehyde. L-Glutamate 5-semialdehyde + Orthophosphate + NADP+ <=> L-Glutamyl 5-phosphate + NADPH + H+ (R03313, EC 1.2.1.41). Catalysed by glutamate-5-semialdehyde dehydrogenase: proA (HEK616_08240).
3. L-Glutamate 5-semialdehyde <=> (S)-1-Pyrroline-5-carboxylate. L-Glutamate 5-semialdehyde <=> (S)-1-Pyrroline-5-carboxylate + H2O (R03314). Non-enzymatic.
4. (S)-1-Pyrroline-5-carboxylate <=> L-Proline. Reaction R01251 (proC), as in step 3 of module M00972.

Polyamine biosynthesis, arginine => agmatine => putrescine => spermidine (module M00133, partly present):
1. L-Arginine => Agmatine. L-Arginine <=> Agmatine + CO2 (R00566, EC 4.1.1.19). Catalysed by arginine decarboxylase: ldcC (HEK616_35810).
2. Agmatine => Putrescine. Agmatine + H2O <=> Putrescine + Urea (R01157, EC 3.5.3.11). Catalysed by agmatinase: speB_2 (HEK616_51270).
3. New starting compound: S-Adenosyl-L-methionine => S-Adenosylmethioninamine. Reaction R00178. No gene is listed for this step.
4. S-Adenosylmethioninamine + Putrescine => Spermidine. S-Adenosylmethioninamine + Putrescine <=> 5'-Methylthioadenosine + Spermidine (R01920, EC 2.5.1.16). Catalysed by spermidine synthase: speE2 (HEK616_71770).

Polyamine biosynthesis, arginine => ornithine => putrescine (module M00134, partly present):
1. L-Arginine => L-Ornithine. L-Arginine + H2O <=> L-Ornithine + Urea (R00551, EC 3.5.3.1). Catalysed by arginase: HEK616_80900. Alternatively: L-Arginine + 2 H2O <=> L-Ornithine + CO2 + 2 Ammonia (R13308, EC 3.5.3.27). Catalysed by arginine dihydrolase: HEK616_67620.
2. L-Ornithine => Putrescine. Reaction R00670. No gene is listed for this step.

GABA biosynthesis, eukaryotes, putrescine => GABA (module M00135, partly present):
1. Putrescine => N-Acetylputrescine. Reaction R01156. No gene is listed for this step.
2. N-Acetylputrescine => N4-Acetylaminobutanal. N-Acetylputrescine + H2O + Oxygen <=> N4-Acetylaminobutanal + Ammonia + Hydrogen peroxide (R04025, EC 1.4.3.4). Catalysed by monoamine oxidase: HEK616_28270, aofH (HEK616_32120), HEK616_33680.
3. N4-Acetylaminobutanal => 4-Acetamidobutanoate. N4-Acetylaminobutanal + NAD+ + H2O <=> 4-Acetamidobutanoate + NADH + H+ (R05050, EC 1.2.1.3). Catalysed by aldehyde dehydrogenase (NAD+): HEK616_11690, HEK616_18110, HEK616_27900, HEK616_61070, HEK616_66140.
4. 4-Acetamidobutanoate => 4-Aminobutanoate. Reaction R01987. No gene is listed for this step.

Further reactions:
- L-Arginine <=> Guanidinoacetate. L-Arginine + Glycine <=> L-Ornithine + Guanidinoacetate (R00565, EC 2.1.4.1). Catalysed by glycine amidinotransferase: HEK616_21450.
- L-Glutamate 5-semialdehyde => L-Glutamate. L-Glutamate 5-semialdehyde + NADP+ + H2O <=> L-Glutamate + NADPH + H+ (R13148, EC 1.2.1.88). Catalysed by 1-pyrroline-5-carboxylate dehydrogenase: putA (HEK616_55120).
- 4-Guanidinobutanamide => 4-Guanidinobutanoate. 4-Guanidinobutanamide + H2O <=> 4-Guanidinobutanoate + Ammonia (R03180, EC 3.5.1.4). Catalysed by amidase: HEK616_27190, HEK616_46060, amiE (HEK616_47940), HEK616_52630.
- 4-Aminobutanoate => 4-Guanidinobutanoate. L-Arginine + 4-Aminobutanoate <=> L-Ornithine + 4-Guanidinobutanoate (R01989, EC 2.1.4.1). Catalysed by glycine amidinotransferase: HEK616_21450.
- Agmatine => N-Carbamoylputrescine. Agmatine + H2O <=> N-Carbamoylputrescine + Ammonia (R01416, EC 3.5.3.12). Catalysed by agmatine deiminase: HEK616_49300, aguA (HEK616_55040).
- 4-Aminobutyraldehyde => 4-Aminobutanoate. 4-Aminobutyraldehyde + NADP+ + H2O <=> 4-Aminobutanoate + NADPH + H+ (R01986, EC 1.2.1.3). Catalysed by aldehyde dehydrogenase (NAD+): HEK616_11690, HEK616_18110, HEK616_27900, HEK616_61070, HEK616_66140.
- 4-Aminobutyraldehyde => 4-Aminobutanoate. 4-Aminobutyraldehyde + NAD+ + H2O <=> 4-Aminobutanoate + NADH + H+ (R02549, EC 1.2.1.3). Catalysed by aldehyde dehydrogenase (NAD+): HEK616_11690, HEK616_18110, HEK616_27900, HEK616_61070, HEK616_66140.
- Creatinine => N-Methylhydantoin. Creatinine + H2O <=> N-Methylhydantoin + Ammonia (R02922, EC 3.5.4.21). Catalysed by cytosine/creatinine deaminase: HEK616_73770; cytosine/creatinine deaminase: HEK616_79380.
- L-Glutamate 5-semialdehyde => L-Glutamate. L-Glutamate 5-semialdehyde + NAD+ + H2O <=> L-Glutamate + NADH + H+ (R00245, EC 1.2.1.88). Catalysed by 1-pyrroline-5-carboxylate dehydrogenase: putA.
- (S)-1-Pyrroline-5-carboxylate => L-Glutamate. (S)-1-Pyrroline-5-carboxylate + NAD+ + 2 H2O <=> L-Glutamate + NADH + H+ (R00707, EC 1.2.1.88). Catalysed by 1-pyrroline-5-carboxylate dehydrogenase: putA.
- L-1-Pyrroline-3-hydroxy-5-carboxylate => Hydroxyproline. Hydroxyproline + NAD+ <=> L-1-Pyrroline-3-hydroxy-5-carboxylate + NADH + H+ (R03291, EC 1.5.1.2). Catalysed by pyrroline-5-carboxylate reductase: proC.
- L-1-Pyrroline-3-hydroxy-5-carboxylate => Hydroxyproline. Hydroxyproline + NADP+ <=> L-1-Pyrroline-3-hydroxy-5-carboxylate + NADPH + H+ (R03293, EC 1.5.1.2). Catalysed by pyrroline-5-carboxylate reductase: proC.
- L-4-Hydroxyglutamate semialdehyde => L-erythro-4-Hydroxyglutamate. L-erythro-4-Hydroxyglutamate + NADH + H+ <=> L-4-Hydroxyglutamate semialdehyde + NAD+ + H2O (R05051, EC 1.2.1.88). Catalysed by 1-pyrroline-5-carboxylate dehydrogenase: putA.
- L-erythro-4-Hydroxyglutamate => (4R)-4-Hydroxy-2-oxoglutarate. L-erythro-4-Hydroxyglutamate + 2-Oxoglutarate <=> (4R)-4-Hydroxy-2-oxoglutarate + L-Glutamate (R05052, EC 2.6.1.1). Catalysed by aspartate aminotransferase: HEK616_25910, HEK616_73830.
- L-1-Pyrroline-3-hydroxy-5-carboxylate => L-erythro-4-Hydroxyglutamate. L-1-Pyrroline-3-hydroxy-5-carboxylate + NAD+ + 2 H2O <=> L-erythro-4-Hydroxyglutamate + NADH + H+ (R04444, EC 1.2.1.88). Catalysed by 1-pyrroline-5-carboxylate dehydrogenase: putA.
- L-1-Pyrroline-3-hydroxy-5-carboxylate => L-erythro-4-Hydroxyglutamate. L-1-Pyrroline-3-hydroxy-5-carboxylate + NADP+ + 2 H2O <=> L-erythro-4-Hydroxyglutamate + NADPH + H+ (R04445, EC 1.2.1.88). Catalysed by 1-pyrroline-5-carboxylate dehydrogenase: putA.
- L-Proline <=> D-Proline (R01255, EC 5.1.1.4). Catalysed by proline racemase: HEK616_28110.
- D-Proline => 1-Pyrroline-2-carboxylate. D-Proline + Oxygen <=> 1-Pyrroline-2-carboxylate + Hydrogen peroxide (R02894, EC 1.4.3.3). Catalysed by D-amino-acid oxidase: HEK616_45860.
- Peptide => L-Proline. Peptide + H2O <=> L-Proline + Peptide (R00135, EC 3.4.11.5). Catalysed by proline iminopeptidase: pip3 (HEK616_24130), pip (HEK616_47170).

Other genes on the map:
- speB_1 (HEK616_05940): agmatinase [K25365; EC 3.5.3.7, 3.5.3.10]

Compounds on the reference map, across all species:
Peptide; S-Adenosyl-L-methionine; Pyruvate; L-Glutamate; Glyoxylate; L-Arginine; L-Ornithine; Urea; Putrescine; L-Proline; Agmatine; Sarcosine; p-Coumaroyl-CoA; Creatine; Spermidine; 4-Aminobutanoate; Feruloyl-CoA; 5-Aminopentanoate; N-Carbamoylputrescine; L-Aspartate 4-semialdehyde; Nitric oxide; 4-Aminobutyraldehyde; Guanidinoacetate; Spermine; D-Proline; Creatinine; Homocarnosine; 1,3-Diaminopropane; 4-Guanidinobutanoate; N-Carbamoylsarcosine; 5-Amino-2-oxopentanoic acid; S-Adenosylmethioninamine; Hydroxyproline; L-Glutamate 5-semialdehyde; N-Acetyl-L-glutamate 5-semialdehyde; Nopaline; Phosphocreatine; N-Methylhydantoin; 4-Guanidinobutanal; N-Acetylputrescine; 4-Acetamidobutanoate; 4-Guanidinobutanamide; Phosphoguanidinoacetate; L-Glutamyl 5-phosphate; N2-Succinyl-L-arginine; Norspermidine; N2-Succinyl-L-ornithine; 1-Pyrroline-2-carboxylate; 5-Guanidino-2-oxopentanoate; (S)-1-Pyrroline-5-carboxylate; Octopine; L-1-Pyrroline-3-hydroxy-5-carboxylate; trans-3-Hydroxy-L-proline; N-Succinyl-L-glutamate; N-Succinyl-L-glutamate 5-semialdehyde; N(omega)-Hydroxyarginine; N4-Acetylaminobutanal; L-4-Hydroxyglutamate semialdehyde; L-Arginine phosphate; (4R)-4-Hydroxy-2-oxoglutarate; L-erythro-4-Hydroxyglutamate; Feruloylputrescine; gamma-L-Glutamylputrescine; gamma-Glutamyl-gamma-aminobutyraldehyde; 4-(L-gamma-Glutamylamino)butanoate; Carboxyspermidine; Carboxynorspermidine; p-Coumaroylputrescine; cis-3-Hydroxy-L-proline; N1-(3-Aminopropyl)agmatine; N1-[(S)-3-amino-3-carboxypropyl]agmatine

Modules complete in this genome:
- Proline biosynthesis, glutamate => proline (M00015)
- Proline degradation, proline => glutamate (M00970)
- Proline metabolism (M00972)

Related pathways:
- Citrate cycle (TCA cycle); Arginine biosynthesis; Alanine, aspartate and glutamate metabolism; Glycine, serine and threonine metabolism; Cysteine and methionine metabolism; Lysine degradation; beta-Alanine metabolism; D-Amino acid metabolism; Glutathione metabolism; Glyoxylate and dicarboxylate metabolism; Butanoate metabolism; Pantothenate and CoA biosynthesis
